Coenzyme metabolism > prenylquinone biosynthesis
Triticum dicoccoides, MapMan bin assignment (PLAZA 5.0)

Identifier: 7.8
Parent bin: Coenzyme metabolism
Child terms with annotated genes: Coenzyme metabolism > prenylquinone biosynthesis > 4-hydroxybenzoate biosynthesis (7); Coenzyme metabolism > prenylquinone biosynthesis > solanesyl diphosphate synthase activities (4); Coenzyme metabolism > prenylquinone biosynthesis > ubiquinone biosynthesis (7); Coenzyme metabolism > prenylquinone biosynthesis > plastoquinone biosynthesis (8); Coenzyme metabolism > prenylquinone biosynthesis > accessory protein activities (6)

Coenzyme metabolism > prenylquinone biosynthesis > 4-hydroxybenzoate biosynthesis (7):
LOC119316312, LOC119317512, LOC119321240, LOC119325433, LOC119336722, LOC119362773, TRIDC2AG018220

Coenzyme metabolism > prenylquinone biosynthesis > solanesyl diphosphate synthase activities (4):
LOC119329994, LOC119337522, LOC119293764, TRIDC1BG071020

Coenzyme metabolism > prenylquinone biosynthesis > ubiquinone biosynthesis (7):
- LOC119312720 (ubiquinone biosynthesis monooxygenase COQ6, mitochondrial-like)
- LOC119331612 (ubiquinone biosynthesis O-methyltransferase, mitochondrial-like)
- LOC119340604 (ubiquinone biosynthesis O-methyltransferase, mitochondrial-like)
- LOC119365973 (2-methoxy-6-polyprenyl-1,4-benzoquinol methylase, mitochondrial)
- TRIDC2AG070290
- TRIDC4AG052780
- TRIDC6BG072600

Coenzyme metabolism > prenylquinone biosynthesis > plastoquinone biosynthesis (8):
- LOC119298951 (2-methyl-6-phytyl-1,4-hydroquinone methyltransferase 2, chloroplastic-like)
- LOC119294532 (2-methyl-6-phytyl-1,4-hydroquinone methyltransferase 2, chloroplastic-like)
- TRIDC1AG053390
- TRIDC5BG005790
- LOC119287160 (2-methyl-6-phytyl-1,4-hydroquinone methyltransferase 2, chloroplastic-like)
- TRIDC1BG061090
- TRIDC6AG036520
- LOC119321410 (2-methyl-6-phytyl-1,4-hydroquinone methyltransferase 1, chloroplastic)

Coenzyme metabolism > prenylquinone biosynthesis > accessory protein activities (6):
LOC119366333 LOC119323734 LOC119328875 LOC119315171 LOC119337464 LOC119357072
